Organism: Rhodococcus xishaensis. Proteins placed by automatic annotation (unreviewed entries).

Sub-pathway: IMP from hypoxanthine
Step 1 of 1: hypoxanthine phosphoribosyltransferase (EC 2.4.2.8). Genes: hpt (EGT50_14440, A0A3S3ZGZ1)
  GMP + diphosphate = guanine + 5-phospho-alpha-D-ribose 1-diphosphate [RHEA:25424]
  IMP + diphosphate = hypoxanthine + 5-phospho-alpha-D-ribose 1-diphosphate [RHEA:17973]

Pathway: IMP biosynthesis via salvage pathway (purine metabolism) in Rhodococcus xishaensis.
